UDP-alpha-D-glucuronate biosynthesis in Tortispora caseinolytica NRRL Y-17796

Class: Nucleotide-sugar biosynthesis. Proteins placed by automatic annotation (unreviewed entries).

Sub-pathway: UDP-alpha-D-glucuronate from UDP-alpha-D-glucose
Step 1 of 1: UDP-glucose 6-dehydrogenase (EC 1.1.1.22). Genes: CANCADRAFT_31901 (A0A1E4THD9)
  UDP-alpha-D-glucose + 2 NAD(+) + H2O = UDP-alpha-D-glucuronate + 2 NADH + 3 H(+) [RHEA:23596]
